EMBL GEMs Paracoccus zeaxanthinifaciens ATCC 21588: Amino Acid Metabolism
Organism: Paracoccus zeaxanthinifaciens ATCC 21588
5 reactions and 6 genes.
The model file names no subsystems; reactions are grouped by the subsystem or pathway that their identifiers have in BiGG, VMH, KEGG or MetaCyc, so a group may be only a fragment of its pathway.

reaction | equation | compartment | EC | gene rule | PMID
L-alanine dehydrogenase | L-Alanine + H2O + Nicotinamide adenine dinucleotide => H+ + Nicotinamide adenine dinucleotide - reduced + Ammonium + Pyruvate | cytosol | 1.4.1.1 | WP_022705917.1 | -
Carboxyspermidine dehydrogenase | L-Aspartate 4-semialdehyde + H+ + Nicotinamide adenine dinucleotide phosphate - reduced + Putrescine => H2O + Nicotinamide adenine dinucleotide phosphate + Carboxyspermidine | cytosol | 1.5.1.43 | WP_022706935.1 | -
Carboxynorspermidine decarboxylase | H+ + Carboxyspermidine => CO2 + Spermidine | cytosol | 4.1.1.96 | WP_022706936.1 | -
Ornithine transacetylase | N2-Acetyl-L-ornithine + L-Glutamate <=> N-Acetyl-L-glutamate + Ornithine | cytosol | 2.3.1.35 | WP_022705816.1 or WP_022708128.1 | -
Phenylacetate-CoA ligase (indoleacetate) | ATP + Coenzyme A + Indole 3 acetate => AMP + Diphosphate + S-2-(indol-3-yl)acetyl-CoA | cytosol | - | WP_022705958.1 | -